Isopentenyl diphosphate biosynthesis via DXP pathway in Idiomarina fontislapidosi

Class: Isoprenoid biosynthesis. Proteins placed by automatic annotation (unreviewed entries).

Sub-pathway: isopentenyl diphosphate from 1-deoxy-D-xylulose 5-phosphate
Step 1 of 6: 1-deoxy-D-xylulose-5-phosphate reductoisomerase (EC 1.1.1.267). Genes: dxr (CWE25_01750, A0A432YBP7)
  2-C-methyl-D-erythritol 4-phosphate + NADP(+) = 1-deoxy-D-xylulose 5-phosphate + NADPH + H(+) [RHEA:13717]
Step 2 of 6: 2-C-methyl-D-erythritol 4-phosphate cytidylyltransferase (EC 2.7.7.60). Genes: ispD (CWE25_02010, A0A432YBU6)
  2-C-methyl-D-erythritol 4-phosphate + CTP + H(+) = 4-CDP-2-C-methyl-D-erythritol + diphosphate [RHEA:13429]
Step 3 of 6: 4-(cytidine 5'-diphospho)-2-C-methyl-D-erythritol kinase (EC 2.7.1.148). Genes: ispE (CWE25_01280, A0A432YBE9)
  4-CDP-2-C-methyl-D-erythritol + ATP = 4-CDP-2-C-methyl-D-erythritol 2-phosphate + ADP + H(+) [RHEA:18437]
Step 4 of 6: 2-C-methyl-D-erythritol 2,4-cyclodiphosphate synthase (EC 4.6.1.12). Genes: ispF (CWE25_02015, A0A432YCD3)
  4-CDP-2-C-methyl-D-erythritol 2-phosphate = 2-C-methyl-D-erythritol 2,4-cyclic diphosphate + CMP [RHEA:23864]
Step 5 of 6: (E)-4-hydroxy-3-methylbut-2-enyl-diphosphate synthase (flavodoxin) (EC 1.17.7.3). Genes: ispG (CWE25_06535, A0A432Y266)
  (2E)-4-hydroxy-3-methylbut-2-enyl diphosphate + oxidized [flavodoxin] + H2O + 2 H(+) = 2-C-methyl-D-erythritol 2,4-cyclic diphosphate + reduced [flavodoxin] [RHEA:43604]
Step 6 of 6: 4-hydroxy-3-methylbut-2-enyl diphosphate reductase (EC 1.17.7.4). Genes: ispH (CWE25_07950, A0A432XYU6)
  dimethylallyl diphosphate + 2 oxidized [2Fe-2S]-[ferredoxin] + H2O = (2E)-4-hydroxy-3-methylbut-2-enyl diphosphate + 2 reduced [2Fe-2S]-[ferredoxin] + 2 H(+) [RHEA:24825]
  isopentenyl diphosphate + 2 oxidized [2Fe-2S]-[ferredoxin] + H2O = (2E)-4-hydroxy-3-methylbut-2-enyl diphosphate + 2 reduced [2Fe-2S]-[ferredoxin] + 2 H(+) [RHEA:24488]
